MapMan bin: Nutrient uptake > nitrogen assimilation > nitrate uptake system > nitrate transceptor (NRT1.1)
Species: Solanum tuberosum
Database: MapMan bin assignment (PLAZA 5.0)
Identifier: 25.1.2.1
Parent bin: Nutrient uptake > nitrogen assimilation > nitrate uptake system

Genes assigned to this bin (3):
- LOC102596643 (protein NRT1/ PTR FAMILY 6.3-like)
- LOC102603215 (protein NRT1/ PTR FAMILY 6.3-like)
- LOC102606337 (protein NRT1/ PTR FAMILY 6.3-like)
